Organism: Rhizorhabdus histidinilytica. Proteins placed by automatic annotation (unreviewed entries).

Other members. Genes: SAMN06295920_1257 (A0A1T5GZ95)

Pathway: osmoregulated periplasmic glucan (OPG) biosynthesis (glycan metabolism) in Rhizorhabdus histidinilytica.
